# Protein export - Butyrate-producing bacterium SS3/4
KEGG pathway bprs03060
Organism: Butyrate-producing bacterium SS3/4 (Prokaryotes > Bacteria > Clostridia > unclassified Eubacteriales)
Genes are placed on KEGG's reference pathway by orthology. The organism may not use every step.
Class: Genetic Information Processing > Folding, sorting and degradation

Genes
CK3_19430: protein translocase subunit secY/sec61 alpha [K03076]
CK3_10510: protein translocase subunit secE/sec61 gamma [K03073]
CK3_10360: protein translocase subunit secF/protein translocase subunit secD [K12257]
CK3_10380: protein translocase subunit yajC [K03210]
CK3_06560: membrane protein insertase, YidC/Oxa1 family, C-terminal domain [K03217]
CK3_19080: protein translocase subunit secA [K03070; EC 7.4.2.8]
CK3_25470: signal recognition particle protein [K03106; EC 3.6.5.4]
CK3_27530: signal recognition particle-docking protein FtsY [K03110]
CK3_04030: signal peptidase I . Serine peptidase. MEROPS family S26A [K03100; EC 3.4.21.89]
CK3_25530: signal peptidase I, bacterial type [K03100; EC 3.4.21.89]
CK3_32470: signal peptidase I, bacterial type [K03100; EC 3.4.21.89]
CK3_20320: Lipoprotein signal peptidase [K03101; EC 3.4.23.36]
CK3_27690: lipoprotein signal peptidase [K03101; EC 3.4.23.36]
